A KEGG organism pathway
Organism: Lelliottia jeotgali (Prokaryotes > Bacteria > Enterobacteria > Lelliottia)
Genes are placed on KEGG's reference pathway by orthology. The organism may not use every step.

[Reactions]
  Digalactosylceramide => Galactosylceramide. Digalactosylceramide + H2O <=> Galactosylceramide + D-Galactose (R04019, EC 3.2.1.22). Catalysed by alpha-galactosidase: LJPFL01_3086, LJPFL01_4205.
  Lactosylceramide => Glucosylceramide. Lactosylceramide + H2O <=> Glucosylceramide + D-Galactose (R03355, EC 3.2.1.23). Catalysed by beta-galactosidase: LJPFL01_1013.
  Gangliotriaosylceramide-II3 sulfate => Lactosylceramide sulfate. Gangliotriaosylceramide-II3 sulfate + H2O <=> Lactosylceramide sulfate + N-Acetyl-D-galactosamine (R12963, EC 3.2.1.52). Catalysed by hexosaminidase: LJPFL01_0491.
  Globoside => alpha-D-Galactosyl-(1->4)-beta-D-galactosyl-(1->4)-beta-D-glucosyl-(1<->1)-ceramide. alpha-D-Galactosyl-(1->4)-beta-D-galactosyl-(1->4)-beta-D-glucosyl-(1<->1)-ceramide + N-Acetyl-D-galactosamine <=> Globoside + H2O (R04184, EC 3.2.1.52). Catalysed by hexosaminidase: LJPFL01_0491.
  alpha-D-Galactosyl-(1->4)-beta-D-galactosyl-(1->4)-beta-D-glucosyl-(1<->1)-ceramide => Lactosylceramide. alpha-D-Galactosyl-(1->4)-beta-D-galactosyl-(1->4)-beta-D-glucosyl-(1<->1)-ceramide + H2O <=> D-Galactose + Lactosylceramide (R03618, EC 3.2.1.22). Catalysed by alpha-galactosidase: LJPFL01_3086, LJPFL01_4205.
  N-Acetyl-D-galactosaminyl-(N-acetylneuraminyl)-D-galactosyl-D-glucosylceramide => GM3. N-Acetyl-D-galactosaminyl-(N-acetylneuraminyl)-D-galactosyl-D-glucosylceramide + H2O <=> GM3 + N-Acetyl-D-galactosamine (R04586, EC 3.2.1.52). Catalysed by hexosaminidase: LJPFL01_0491.
  GA2 => Lactosylceramide. GA2 + H2O <=> Lactosylceramide + N-Acetyl-D-galactosamine (R03492, EC 3.2.1.52). Catalysed by hexosaminidase: LJPFL01_0491.

This pathway is Sphingolipid metabolism - Lelliottia jeotgali.
KEGG pathway lef00600
Class: Metabolism > Lipid metabolism
